A KEGG organism pathway
Organism: Nakamurella multipartita (Prokaryotes > Bacteria > Actinomycetota > Nakamurella)
The steps and any description are KEGG's general ones. This genome's genes are matched to them by orthology.

Reactions
  L-Glutamate => gamma-L-Glutamyl-L-cysteine. ATP + L-Glutamate + L-Cysteine <=> ADP + Orthophosphate + gamma-L-Glutamyl-L-cysteine (R00894, EC 6.3.2.2). Catalysed by glutamate---cysteine ligase: Namu_1082; glutamate---cysteine ligase / carboxylate-amine ligase: Namu_0126, Namu_4332.
  Glutathione => Cys-Gly + L-Glutamate. Glutathione + H2O <=> Cys-Gly + L-Glutamate (R00494, EC 3.4.19.13). Catalysed by gamma-glutamyltranspeptidase / glutathione hydrolase: Namu_2231, Namu_4908.
  Cys-Gly => Glycine + L-Cysteine. Cys-Gly + H2O <=> L-Cysteine + Glycine (R00899, EC 3.4.11.1, 3.4.11.2, 3.4.13.-). Catalysed by leucyl aminopeptidase: Namu_1867; aminopeptidase N: Namu_1828; dipeptidase D: Namu_3432.
  Glutathione + L-Amino acid => (5-L-Glutamyl)-L-amino acid + Cys-Gly. Glutathione + L-Amino acid <=> Cys-Gly + (5-L-Glutamyl)-L-amino acid (R01262, EC 2.3.2.2). Catalysed by gamma-glutamyltranspeptidase / glutathione hydrolase: Namu_2231, Namu_4908.
  R-S-Glutathione => R-S-Cysteinylglycine + L-Glutamate. R-S-Glutathione + H2O <=> R-S-Cysteinylglycine + L-Glutamate (R03916, EC 2.3.2.2). Catalysed by gamma-glutamyltranspeptidase / glutathione hydrolase: Namu_2231, Namu_4908.
  R-S-Cysteinylglycine => S-Substituted L-cysteine + Glycine. R-S-Cysteinylglycine + H2O <=> S-Substituted L-cysteine + Glycine (R04951, EC 3.4.11.1, 3.4.11.2, 3.4.13.-). Catalysed by leucyl aminopeptidase: Namu_1867; aminopeptidase N: Namu_1828; dipeptidase D: Namu_3432.
  NADP+ => NADPH. Isocitrate + NADP+ <=> 2-Oxoglutarate + CO2 + NADPH + H+ (R00267, EC 1.1.1.42). Catalysed by isocitrate dehydrogenase: Namu_1281.
  NADP+ => NADPH. 6-Phospho-D-gluconate + NADP+ <=> D-Ribulose 5-phosphate + CO2 + NADPH + H+ (R01528, EC 1.1.1.44). Catalysed by 6-phosphogluconate dehydrogenase: Namu_0003, Namu_4562, Namu_4789.
  NADP+ => NADPH. beta-D-Glucose 6-phosphate + NADP+ <=> D-Glucono-1,5-lactone 6-phosphate + NADPH + H+ (R02736, EC 1.1.1.363, 1.1.1.49). Catalysed by glucose-6-phosphate 1-dehydrogenase: Namu_0335, Namu_0725, Namu_2260.
  L-Ornithine => Putrescine. L-Ornithine <=> Putrescine + CO2 (R00670, EC 4.1.1.17). Catalysed by ornithine decarboxylase: Namu_5043.

Name of this pathway: Glutathione metabolism - Nakamurella multipartita
KEGG pathway nml00480
Class: Metabolism > Metabolism of other amino acids
